Selenocysteinyl-tRNA(Sec) biosynthesis in Lwoffella lincolnii

Class: Aminoacyl-tRNA biosynthesis. Proteins placed by automatic annotation (unreviewed entries).

Sub-pathway: L-seryl-tRNA(Sec) from L-serine and tRNA(Sec)
Step 1 of 1: serine--tRNA ligase (EC 6.1.1.11). Genes: serS (B0682_04900, A0A1T0CHT9)
  tRNA(Sec) + L-serine + ATP = L-seryl-tRNA(Sec) + AMP + diphosphate + H(+) [RHEA:42580]
  tRNA(Ser) + L-serine + ATP = L-seryl-tRNA(Ser) + AMP + diphosphate + H(+) [RHEA:12292]
